Organism: Actinomyces ruminicola. Proteins placed by automatic annotation (unreviewed entries).

Sub-pathway: protein N(6)-(lipoyl)lysine from octanoyl-[acyl-carrier-protein]
Step 1 of 2: lipoyl(octanoyl) transferase (EC 2.3.1.181). Genes: lipB (SAMN05216355_10675, A0A1H0CAJ7)
  octanoyl-[ACP] + L-lysyl-[protein] = N(6)-octanoyl-L-lysyl-[protein] + holo-[ACP] + H(+) [RHEA:17665]
Step 2 of 2: lipoyl synthase (EC 2.8.1.8). Genes: lipA (SAMN05216355_10676, A0A1H0CAJ1)
  [[Fe-S] cluster scaffold protein carrying a second [4Fe-4S](2+) cluster] + N(6)-octanoyl-L-lysyl-[protein] + 2 oxidized [2Fe-2S]-[ferredoxin] + 2 S-adenosyl-L-methionine + 4 H(+) = [[Fe-S] cluster scaffold protein] + N(6)-[(R)-dihydrolipoyl]-L-lysyl-[protein] + 4 Fe(3+) + 2 hydrogen sulfide + 2 5'-deoxyadenosine + 2 L-methionine + 2 reduced [2Fe-2S]-[ferredoxin] [RHEA:16585]

Pathway: protein lipoylation via endogenous pathway (protein modification) in Actinomyces ruminicola.
